Fat digestion and absorption - Peromyscus maniculatus bairdii (prairie deer mouse)
KEGG pathway pmav04975
Organism: Peromyscus maniculatus bairdii (prairie deer mouse) (Eukaryotes > Animals > Mammals > Rodents)
Projected from a reference pathway through KEGG orthologs, so not all of it need apply to this organism.
Only part of this genome's gene assignments is listed here.
Class: Organismal Systems > Digestive system

[Genes]
* Acat1 (102925324): acetyl-CoA acetyltransferase, mitochondrial [K00626; EC 2.3.1.9]
* Pla2g2c (102907132): (RefSeq) putative inactive group IIC secretory phospholipase A2 [K01047; EC 3.1.1.4]
* Pla2g2f (102907438): (RefSeq) group IIF secretory phospholipase A2 [K01047; EC 3.1.1.4]
* Pla2g5 (102908037): (RefSeq) phospholipase A2 group V isoform X4 [K01047; EC 3.1.1.4]
* 102908132: secretory phospholipase A2 [K01047; EC 3.1.1.4]
* Pla2g2a (102908346): (RefSeq) phospholipase A2, membrane associated [K01047; EC 3.1.1.4]
* Pla2g2e (102908664): (RefSeq) group IIE secretory phospholipase A2 isoform X2 [K01047; EC 3.1.1.4]
* Pla2g12a (102909227): (RefSeq) group XIIA secretory phospholipase A2 [K01047; EC 3.1.1.4]
* Pla2g1b (102912001): (RefSeq) phospholipase A2 [K01047; EC 3.1.1.4]
* Pla2g12b (102916608): (RefSeq) group XIIB secretory phospholipase A2-like protein isoform X1 [K01047; EC 3.1.1.4]
* Pla2g3 (102918330): (RefSeq) group 3 secretory phospholipase A2 [K01047; EC 3.1.1.4]
* 102919711: group 10 secretory phospholipase A2 [K01047; EC 3.1.1.4]
* Pla2g2d (143266729): secretory phospholipase A2 [K01047; EC 3.1.1.4]
* 143270483: secretory phospholipase A2 [K01047; EC 3.1.1.4]
* 143270486: secretory phospholipase A2 [K01047; EC 3.1.1.4]
* 143270490: secretory phospholipase A2 [K01047; EC 3.1.1.4]
* 143270491: phospholipase A2-like isoform X1 [K01047; EC 3.1.1.4]
* 143270634: secretory phospholipase A2 [K01047; EC 3.1.1.4]
* Plpp3 (102917352): phospholipid phosphatase [K01080; EC 3.1.3.4, 3.1.3.113, 3.1.3.114, 3.1.3.115]
* Plpp1 (102918288): phospholipid phosphatase [K01080; EC 3.1.3.4, 3.1.3.113, 3.1.3.114, 3.1.3.115]
* Plpp2 (102918363): phospholipid phosphatase [K01080; EC 3.1.3.4, 3.1.3.113, 3.1.3.114, 3.1.3.115]
* Abca1 (102903777): ATP-binding cassette, subfamily A (ABC1), member 1 [K05641]
* Abcg5 (102903834): ATP-binding cassette, subfamily G (WHITE), member 5 (sterolin 1) [K05683]
* Abcg8 (102903332): ATP-binding cassette, subfamily G (WHITE), member 8 (sterolin 2) [K05684]
* Cd36 (102926957): (RefSeq) platelet glycoprotein 4 [K06259]
* Slc27a1 (102904273): solute carrier family 27 (fatty acid transporter), member 1/4 [K08745; EC 6.2.1.-]
* Slc27a4 (102905602): solute carrier family 27 (fatty acid transporter), member 1/4 [K08745; EC 6.2.1.-]
* Apoa4 (102926090): apolipoprotein A-IV [K08760]
* Dgat1 (102918718): diacylglycerol O-acyltransferase 1 [K11155; EC 2.3.1.20, 2.3.1.75, 2.3.1.76]
* Dgat2 (102903926): diacylglycerol O-acyltransferase 2 [K11160; EC 2.3.1.20, 2.3.1.75]
* Cel (102924966): bile salt-stimulated lipase [K12298; EC 3.1.1.3, 3.1.1.13]
* Agpat1 (102907406): lysophosphatidate acyltransferase [K13509; EC 2.3.1.51]
* Agpat2 (102910032): lysophosphatidate acyltransferase [K13509; EC 2.3.1.51]
* Scarb1 (102921078): scavenger receptor class B, member 1 [K13885]
* Pnliprp1 (102909280): pancreatic lipase-related protein 1 [K14074; EC 3.1.1.3]
* 102917942: pancreatic lipase-related protein 2 [K14075; EC 3.1.1.3]
* Got2 (102907019): aspartate aminotransferase, mitochondrial [K14455; EC 2.6.1.1]
* Mogat3 (102924490): 2-acylglycerol O-acyltransferase 3 [K14456; EC 2.3.1.20, 2.3.1.22]
* Mogat2 (102911194): 2-acylglycerol O-acyltransferase 2 [K14457; EC 2.3.1.22]
* Clps (102922705): colipase [K14460]
* Apob (102908154): apolipoprotein B [K14462]
